Organism: Methyloceanibacter caenitepidi Gela4, genome GCF_000828475.1 (Alphaproteobacteria); 9 of 9 orthologous groups of one pathway present.

- LpxA, Acyl-[acyl carrier protein]--UDP-N-acetylglucosamine O-acyltransferase (COG1043; EC 2.3.1.129): GL4_RS10190 (WP_045367168.1, 268 aa)
  a (3R)-hydroxyacyl-[ACP] + UDP-N-acetyl-alpha-D-glucosamine = a UDP-3-O-[(3R)-3-hydroxyacyl]-N-acetyl-alpha-D-glucosamine + holo-[ACP]
- LpxC, UDP-3-O-acyl-N-acetylglucosamine deacetylase (COG0774; EC 3.5.1.108): GL4_RS07640 (WP_045366352.1, 317 aa)
  a UDP-3-O-[(3R)-3-hydroxyacyl]-N-acetyl-alpha-D-glucosamine + H2O = a UDP-3-O-[(3R)-3-hydroxyacyl]-alpha-D-glucosamine + acetate
- LpxD, UDP-3-O-[3-hydroxymyristoyl] glucosamine N-acyltransferase (COG1044; EC 2.3.1.191): GL4_RS10180 (WP_045367164.1, 357 aa), GL4_RS14735 (WP_045368632.1, 344 aa)
  a UDP-3-O-[(3R)-3-hydroxyacyl]-alpha-D-glucosamine + a (3R)-hydroxyacyl-[ACP] = a UDP-2-N,3-O-bis[(3R)-3-hydroxyacyl]-alpha-D-glucosamine + holo-[ACP] + H(+)
- LpxB, Lipid A disaccharide synthetase (COG0763; EC 2.4.1.182): GL4_RS13445 (WP_045368265.1, 388 aa)
  a lipid X + a UDP-2-N,3-O-bis[(3R)-3-hydroxyacyl]-alpha-D-glucosamine = a lipid A disaccharide + UDP + H(+)
- LpxK, Tetraacyldisaccharide-1-P 4'-kinase (Lipid A 4'-kinase) (COG1663; EC 2.7.1.130): GL4_RS04675 (WP_082025470.1, 352 aa)
  a lipid A disaccharide + ATP = a lipid IVA + ADP + H(+)
- KdsA, 3-deoxy-D-manno-octulosonic acid (KDO) 8-phosphate synthase (COG2877; EC 2.5.1.55): GL4_RS10285 (WP_045369932.1, 283 aa)
  D-arabinose 5-phosphate + phosphoenolpyruvate + H2O = 3-deoxy-alpha-D-manno-2-octulosonate-8-phosphate + phosphate
- KdsB, CMP-2-keto-3-deoxyoctulosonic acid synthetase (COG1212; EC 2.7.7.38): GL4_RS03655 (WP_045364670.1, 245 aa)
  3-deoxy-alpha-D-manno-oct-2-ulosonate + CTP = CMP-3-deoxy-beta-D-manno-octulosonate + diphosphate
- KdtA, 3-deoxy-D-manno-octulosonic-acid transferase (COG1519; EC 2.4.99.12;EC 2.4.99.13): GL4_RS17110 (WP_082025471.1, 669 aa)
  a lipid IVA + CMP-3-deoxy-beta-D-manno-octulosonate = an alpha-Kdo-(2->6)-lipid IVA + CMP + H(+); an alpha-Kdo-(2->6)-lipid IVA + CMP-3-deoxy-beta-D-manno-octulosonate = an alpha-Kdo-(2->4)-alpha-Kdo-(2->6)-lipid IVA + CMP + H(+)
- LpxP, Palmitoleoyl-ACP: Kdo2-lipid-IV acyltransferase (COG1560; EC 2.3.1.242): GL4_RS09315 (WP_082025593.1, 305 aa)
  (9Z)-hexadecenoyl-[ACP] + alpha-Kdo-(2->4)-alpha-Kdo-(2->6)-lipid IVA (E. coli) = (9Z)-hexadecenoyl-(Kdo)2-lipid IVA (E. coli) + holo-[ACP]

Pathway or system: Lipid A biosynthesis.
